Polypeptide chain elongation in Edwardsiella tarda FL6-60

Class: Protein biosynthesis. Proteins placed by automatic annotation (unreviewed entries).

Other members. Genes: efp (ETAF_0287, A0A0H3DPH5)
